Achromobacter xylosoxidans SOLR10

Carbohydrate-active enzymes of this genome, by CAZy family (locus or protein name [GenBank protein]).
Taxonomy ID: 85698
Lineage: cellular organisms; Bacteria; Pseudomonadati; Pseudomonadota; Betaproteobacteria; Burkholderiales; Alcaligenaceae; Achromobacter
Glycoside Hydrolases (GH) in 23 proteins; GlycosylTransferases (GT) in 46 proteins; Polysaccharide Lyases (PL) in 1 proteins; Carbohydrate Esterases (CE) in 3 proteins; Carbohydrate-Binding Modules (CBM) in 6 proteins

GH3
  CE206_23425 [AXA79184.1]
GH13
  CE206_21545 (TreZ) [AXA78846.1]
  CE206_21555 (TreY) [AXA78848.1]
  CE206_21530 (TreS) [AXA80440.1]
GH13+GH13
  CE206_21525 [AXA80441.1]
GH15
  CE206_22860 [AXA79078.1]
GH23
  CE206_03345 [AXA75562.1]
  CE206_27550 [AXA80529.1]
  CE206_24845 [AXA79442.1]
GH23+CBM50+CBM50
  CE206_03905 [AXA75667.1]
GH31
  CE206_04490 [AXA75774.1]
GH73
  CE206_13665 (FlgJ) [AXA77431.1]
GH77
  CE206_21550 (MalQ) [AXA78847.1]
GH102
  CE206_02180 [AXA75341.1]
GH103
  CE206_07530 [AXA76323.1]
  CE206_07720 (MltB) [AXA76358.1]
  CE206_20630 [AXA78683.1]
GHnc
  CE206_23980 [AXA79285.1]
  CE206_10740 [AXA76900.1]
  CE206_14045 [AXA77504.1]
GT2
  CE206_02090 [AXA75324.1]
  CE206_09100 [AXA76609.1]
  CE206_22125 [AXA78950.1]
  CE206_01710 [AXA75253.1]
  CE206_22140 [AXA78953.1]
  CE206_03975 [AXA75680.1]
  CE206_10265 (PgaC) [AXA76812.1]
  CE206_05140 [AXA75891.1]
  CE206_10350 [AXA76827.1]
GT4
  CE206_26965 [AXA79820.1]
  CE206_27865 [AXA79982.1]
  CE206_09115 [AXA76612.1]
  CE206_27915 [AXA79991.1]
  CE206_01515 [AXA75222.1]
  CE206_26945 [AXA79817.1]
  CE206_15055 [AXA77693.1]
  CE206_22150 [AXA78955.1]
  CE206_27600 [AXA79932.1]
  CE206_27970 [AXA80001.1]
  CE206_26950 [AXA80516.1]
  CE206_27880 [AXA80534.1]
  CE206_01755 [AXA75261.1]
  CE206_09090 [AXA76607.1]
  CE206_09105 [AXA76610.1]
  CE206_24060 [AXA79301.1]
  CE206_22135 [AXA78952.1]
  CE206_09590 [AXA76694.1]
  CE206_27900 [AXA79988.1]
  CE206_26955 [AXA79818.1]
GT5
  CE206_21520 [AXA78843.1]
GT9
  CE206_09130 [AXA80227.1]
  CE206_27845 (WaaC) [AXA80532.1]
GT19
  CE206_13945 [AXA77484.1]
GT28
  CE206_04355 (MurG) [AXA75747.1]
GT30
  CE206_27840 [AXA79979.1]
GT41
  CE206_13515 [AXA77403.1]
GT51
  CE206_03440 [AXA75580.1]
  CE206_20040 (PbpC) [AXA78578.1]
  CE206_28205 [AXA80047.1]
  CE206_10245 [AXA76808.1]
GT73
  CE206_09230 [AXA76629.1]
  CE206_01750 [AXA75260.1]
GT104
  CE206_21885 [AXA78907.1]
GT119
  CE206_04350 (FtsW) [AXA75746.1]
  CE206_10675 [AXA76887.1]
GT121
  CE206_05730 [AXA75998.1]
PL1
  CE206_15085 [AXA80313.1]
CE4
  CE206_07320 [AXA76286.1]
CE4+GH153
  CE206_10270 (PgaB) [AXA76813.1]
CE11
  CE206_04385 [AXA75753.1]
CBM48+GH13
  CE206_21540 (GlgX) [AXA78845.1]
  CE206_21535 [AXA78844.1]
CBM50
  CE206_12150 [AXA77163.1]
  CE206_25500 [AXA79552.1]
  CE206_14590 [AXA77606.1]